UMP biosynthesis via salvage pathway in Marinobacter nitratireducens

Class: Pyrimidine metabolism. Proteins placed by automatic annotation (unreviewed entries).

Sub-pathway: UMP from uracil
Step 1 of 1: uracil phosphoribosyltransferase (EC 2.4.2.9). Genes: upp (D777_00575, A0A072N357)
  UMP + diphosphate = 5-phospho-alpha-D-ribose 1-diphosphate + uracil [RHEA:13017]
